Organism: Nitrosococcus oceani ATCC 19707. Proteins placed by automatic annotation (unreviewed entries).

Other members. Genes: lspA (Noc_2276, Q3J8W2)

Pathway: lipoprotein biosynthesis (signal peptide cleavage) (protein modification) in Nitrosococcus oceani ATCC 19707.
